Starch and sucrose metabolism in Magnetospira sp. QH-2
Subsystem of KBase model GCF_000968135.1, a genome-scale metabolic model of Magnetospira sp. QH-2. It holds 7 reactions and 6 genes.
The model file names no subsystems; reactions are grouped by the subsystem or pathway that their identifiers have in BiGG, VMH, KEGG or MetaCyc, so a group may be only a fragment of its pathway.

1. Maltose alpha-D-glucosylmutase (rxn01134_c0), EC 5.4.99.16
   Maltose ⇌ TRHL  (cytosol)
   Genes: MGMAQ_RS09515

2. ATP:alpha-D-glucose-1-phosphate adenylyltransferase (rxn00695_c0), EC 2.7.7.27
   ATP + Glucose-1-phosphate ⇌ PPi + ADPglucose  (cytosol)
   Genes: MGMAQ_RS06340

3. Trehalose-6-phosphate phosphohydrolase (rxn02004_c0), EC 3.1.3.12
   H2O + Trehalose 6-phosphate → Phosphate + TRHL  (cytosol)
   Genes: MGMAQ_RS07625

4. Amylomaltase (maltotriose) (rxn08126_c0), EC 2.4.1.25, 2.4.1.8, 3.2.1.20
   Maltose + Amylotriose ⇌ D-Glucose + Maltotetraose  (cytosol)
   Genes: MGMAQ_RS20100 and MGMAQ_RS15305

5. Amylomaltase (maltotetraose) (rxn08127_c0), EC 2.4.1.25, 2.4.1.8, 3.2.1.20
   Maltose + Maltotetraose ⇌ D-Glucose + Maltopentaose  (cytosol)
   Genes: MGMAQ_RS20100 and MGMAQ_RS15305

6. Amylomaltase (maltopentaose) (rxn08128_c0), EC 2.4.1.25, 2.4.1.8, 3.2.1.20
   Maltose + Maltopentaose ⇌ D-Glucose + Maltohexaose  (cytosol)
   Genes: MGMAQ_RS20100 and MGMAQ_RS15305

7. CTP:alpha-D-glucose-1-phosphate cytidylyltransferase (rxn00702_c0), EC 2.7.7.33
   CTP + Glucose-1-phosphate ⇌ PPi + CDP-glucose  (cytosol)
   Genes: MGMAQ_RS00870